# A6HDT5
Organism: Rattus norvegicus (translated from human by orthology)
Identifier: A6HDT5

Regulation collected from pathway and interaction resources:
- A0A0G2JSI8 regulates transcription of A6HDT5 [HTRIdb; PMID 20610535]
- Binding partners, no direction known: A6HI73 [HPRD, MPPI; PMID 9864373]; Flnc [HINT, HPRD, Lit-BM-17, MPPI, SPIKE; PMID 10629222, 14506720]; Sgcb [HPRD, MPPI; PMID 9864373]; Sgcg [HPRD, MPPI; PMID 9864373]